Mycobactin biosynthesis in Corynebacterium heidelbergense

Class: Siderophore biosynthesis. Proteins placed by automatic annotation (unreviewed entries).

Other members. Genes: DLJ54_05715 (A0A364V5M9), DLJ54_02590 (A0A364V7K7)
